A KEGG organism pathway
Organism: Acinetobacter shaoyimingii (Prokaryotes > Bacteria > other Gammaproteobacteria > Acinetobacter)
Projected from a reference pathway through KEGG orthologs, so not all of it need apply to this organism.

[Reactions]
  Trinitrotoluene => 4-Hydroxylamino-2,6-dinitrotoluene. Trinitrotoluene + 2 NADPH + 2 H+ <=> 4-Hydroxylamino-2,6-dinitrotoluene + 2 NADP+ + H2O (R08014, EC 1.-.-.-). Catalysed by nitroreductase / dihydropteridine reductase: nfsB (G8E00_08890).
  Trinitrotoluene => 4-Hydroxylamino-2,6-dinitrotoluene. Trinitrotoluene + 2 NADH + 2 H+ <=> 4-Hydroxylamino-2,6-dinitrotoluene + 2 NAD+ + H2O (R08017, EC 1.-.-.-). Catalysed by nitroreductase / dihydropteridine reductase: nfsB.
  Trinitrotoluene => 2-Hydroxylamino-4,6-dinitrotoluene. Trinitrotoluene + 2 NADH + 2 H+ <=> 2-Hydroxylamino-4,6-dinitrotoluene + 2 NAD+ + H2O (R08042, EC 1.-.-.-). Catalysed by nitroreductase / dihydropteridine reductase: nfsB.

Name of this pathway: Nitrotoluene degradation - Acinetobacter shaoyimingii
KEGG pathway asha00633
Class: Metabolism > Xenobiotics biodegradation and metabolism
